# Mismatch repair - Prevotella bivia
KEGG pathway pbiv03430
Organism: Prevotella bivia (Prokaryotes > Bacteria > Bacteroidota > Prevotella)
Derived from the reference map by orthology, which does not show that the pathway is active here.
Class: Genetic Information Processing > Replication and repair

Genes
- mutS (QP022_03055): DNA mismatch repair protein MutS [K03555]
- QP022_08045: Smr/MutS family protein [K07456]
- mutL (QP022_04740): DNA mismatch repair endonuclease MutL [K03572]
- QP022_06480: 3'-5' exonuclease [K03657; EC 5.6.2.4]
- QP022_07060: 3'-5' exonuclease [K03657; EC 5.6.2.4]
- xseA (QP022_07795): exodeoxyribonuclease VII large subunit [K03601; EC 3.1.11.6]
- xseB (QP022_07800): exodeoxyribonuclease VII small subunit [K03602; EC 3.1.11.6]
- recJ (QP022_00625): single-stranded-DNA-specific exonuclease RecJ [K07462; EC 3.1.-.-]
- QP022_00445: single-stranded DNA-binding protein [K03111]
- dnaE (QP022_07250): DNA polymerase III subunit alpha [K02337; EC 2.7.7.7]
- dnaN (QP022_05075): DNA polymerase III subunit beta [K02338; EC 2.7.7.7]
- QP022_01560: DNA polymerase III subunit gamma/tau [K02343; EC 2.7.7.7]
- holA (QP022_05190): DNA polymerase III subunit delta [K02340; EC 2.7.7.7]
- QP022_09490: DNA polymerase III subunit delta [K02341; EC 2.7.7.7]
- QP022_04855: 3'-5' exonuclease [K02342; EC 2.7.7.7]
- QP022_04935: 3'-5' exonuclease [K02342; EC 2.7.7.7]
- QP022_05080: 3'-5' exonuclease [K02342; EC 2.7.7.7]
- ligA (QP022_05240): NAD-dependent DNA ligase LigA [K01972; EC 6.5.1.2]
